Pathway: Ovarian steroidogenesis - Desmodus rotundus (common vampire bat)
KEGG pathway dro04913
Organism: Desmodus rotundus (common vampire bat) (Eukaryotes > Animals > Mammals > Chiroptera)
Genes are placed on KEGG's reference pathway by orthology. The organism may not use every step.
Class: Organismal Systems > Endocrine system

The ovarian steroids, 17-beta estradiol (E2) and progesterone (P4), are critical for normal uterine function, establishment and maintenance of pregnancy, and mammary gland development. Furthermore, the local effects that are essential for normal ovarian physiology are dependent on the endocrine, paracrine, and autocrine actions of E2, P4, and androgens. In most mammals (including humans and mice), ovarian steroidogenesis occurs according to the two-cell/two-gonadotropin theory. This theory describes how granulosa and theca cells work together to make the ovarian steroids. Theca cells respond to LH signaling by increasing the expression of enzymes necessary for the conversion of cholesterol to androgens, such as androstenedione (A) and testosterone (T). Granulosa cells respond to FSH signaling by increasing the expression of enzymes necessary for the conversion of theca-derived androgens into estrogens (E2 and estrone).

## Interactions and regulation (reference wiring, genes placed by orthology)
- CGA/LHB activates LHCGR.
- LHCGR activates GNAS/112303827 [GNAS].
- GNAS/112303827 [GNAS] activates ADCY1 group (ADCY1, ADCY2, ADCY3, ADCY4, ADCY5, ADCY6, ADCY7, ADCY8, ADCY9) and PLA2G4A group (PLA2G4A, PLA2G4D, PLA2G4E, PLA2G4F).
- ADCY1 group activates 3',5'-Cyclic AMP.
- 3',5'-Cyclic AMP activates PRKACB/PRKACA, PLA2G4A group and 112311477 [ACOT1_2_4].
- PRKACB/PRKACA indirectly induces expression of STAR, CYP17A1 and HSD3B2.
- IGF1 activates IGF1R.
- CGA/FSHB activates FSHR.
- FSHR activates GNAS/112303827 [GNAS].
- PRKACB/PRKACA indirectly induces expression of CYP19A1, HSD17B2/112323007 [AKR1C3]/112321159 [AKR1C3] and HSD17B1/HSD17B7.

## Genes
- CGA (112297422): glycoprotein hormones alpha chain [K08522]
- LHB (112310212): lutropin subunit beta [K08521]
- LHCGR (112298164): lutropin-choriogonadotropic hormone receptor [K04248]
- GNAS (112303826): guanine nucleotide-binding protein G(s) subunit alpha isoforms XLas isoform X1 [K04632]
- 112303827: neuroendocrine secretory protein 55-like [K04632]
- ADCY1 (112306844): adenylate cyclase type 1 [K08041; EC 4.6.1.1]
- ADCY2 (112321008): adenylate cyclase type 2 [K08042; EC 4.6.1.1]
- ADCY3 (112297750): adenylate cyclase type 3 [K08043; EC 4.6.1.1]
- ADCY4 (112300586): adenylate cyclase type 4 [K08044; EC 4.6.1.1]
- ADCY5 (112320488): adenylate cyclase type 5 [K08045; EC 4.6.1.1]
- ADCY6 (112318673): adenylate cyclase type 6 isoform X1 [K08046; EC 4.6.1.1]
- ADCY7 (112296774): adenylate cyclase type 7 [K08047; EC 4.6.1.1]
- ADCY8 (112315487): adenylate cyclase type 8 isoform X1 [K08048; EC 4.6.1.1]
- ADCY9 (112298360): adenylate cyclase type 9 [K08049; EC 4.6.1.1]
- PRKACB (112309395): cAMP-dependent protein kinase catalytic subunit beta [K04345; EC 2.7.11.11]
- PRKACA (112301523): cAMP-dependent protein kinase catalytic subunit alpha [K04345; EC 2.7.11.11]
- PLA2G4A (112296687): cytosolic phospholipase A2 isoform X1 [K16342; EC 3.1.1.4]
- PLA2G4D (112311060): cytosolic phospholipase A2 delta [K16342; EC 3.1.1.4]
- PLA2G4E (112311538): cytosolic phospholipase A2 epsilon [K16342; EC 3.1.1.4]
- PLA2G4F (112311539): cytosolic phospholipase A2 zeta [K16342; EC 3.1.1.4]
- 112311477: acyl-coenzyme A thioesterase 1-like [K01068; EC 3.1.2.2]
- ALOX5 (112305481): arachidonate 5-lipoxygenase [K00461; EC 1.13.11.34]
- PTGS2 (112296707): prostaglandin G/H synthase 2 [K11987; EC 1.14.99.1]
- INSR (112296365): insulin receptor isoform X1 [K04527; EC 2.7.10.1]
- IGF1 (112321846): insulin-like growth factor I isoform X1 [K05459]
- IGF1R (112306076): insulin-like growth factor 1 receptor isoform X1 [K05087; EC 2.7.10.1]
- LDLR (112301407): low-density lipoprotein receptor [K12473]
- SCARB1 (112310844): scavenger receptor class B member 1 [K13885]
- STAR (112306774): steroidogenic acute regulatory protein, mitochondrial [K16931]
- CYP11A1 (112301926): cholesterol side-chain cleavage enzyme, mitochondrial [K00498; EC 1.14.15.6]
- CYP17A1 (112300189): steroid 17-alpha-hydroxylase/17,20 lyase [K00512; EC 1.14.14.19, 1.14.14.32]
- HSD17B1 (112298841): estradiol 17-beta-dehydrogenase 1 [K00044; EC 1.1.1.62]
- HSD17B2 (112300652): estradiol 17-beta-dehydrogenase 2 [K13368; EC 1.1.1.62, 1.1.1.239]
- 112323007: dihydrodiol dehydrogenase 3-like [K04119; EC 1.1.1.51, 1.1.1.188, 1.1.1.213, 1.1.1.357]
- 112321159: estradiol 17 beta-dehydrogenase 5-like [K04119; EC 1.1.1.51, 1.1.1.188, 1.1.1.213, 1.1.1.357]
- HSD17B7 (112298817): 3-keto-steroid reductase [K13373; EC 1.1.1.62, 1.1.1.270]
- HSD3B2 (112314004): 3 beta-hydroxysteroid dehydrogenase/Delta 5-->4-isomerase type 2 [K00070; EC 1.1.1.145, 5.3.3.1]
- FSHB (112303242): follitropin subunit beta [K05250]
- FSHR (112298154): follicle-stimulating hormone receptor isoform X1 [K04247]
- CYP19A1 (112311730): aromatase [K07434; EC 1.14.14.14]
- CYP1B1 (112298126): cytochrome P450 1B1 [K07410; EC 1.14.14.1]
- 112301821: cytochrome P450 1A1 [K07408; EC 1.14.14.1]
- BMP15 (112322519): bone morphogenetic protein 15 [K05498]
- BMP6 (112297595): bone morphogenetic protein 6 [K16620]

## Compounds on the reference map, across all species
Cholesterol; Arachidonate; Androstenedione; Progesterone; Estrone; Testosterone; 3',5'-Cyclic AMP; Prostaglandin F2alpha; Estradiol-17beta; 17alpha-Hydroxyprogesterone; Dehydroepiandrosterone; Pregnenolone; Arachidonyl-CoA; Cholesterol ester; Androstenediol; 17alpha-Hydroxypregnenolone; 2-Hydroxyestradiol; 5(S)-HPETE; 15(S)-HPETE; 4-Hydroxy-17beta-estradiol; 5,6-EET; 8,9-EET; 11,12-EET; 12(S)-HETE

## Related pathways
- Steroid hormone biosynthesis; TGF-beta signaling pathway; Insulin signaling pathway; GnRH signaling pathway
